EMBL GEMs Simplicispira psychrophila DSM 11588: Lipopolysaccharide Biosynthesis / Recycling
Organism: Simplicispira psychrophila DSM 11588
20 reactions and 17 genes.
The model file names no subsystems; reactions are grouped by the subsystem or pathway that their identifiers have in BiGG, VMH, KEGG or MetaCyc, so a group may be only a fragment of its pathway.

1. 3-deoxy -D-manno-octulosonic -acid 8-phosphate synthase, EC 2.5.1.55
   D-Arabinose 5-phosphate + H2O + Phosphoenolpyruvate => 3-Deoxy-D-manno-octulosonate 8-phosphate + Phosphate  (cytosol)
   Genes: WP_027996618.1

2. 3-deoxy-manno-octulosonate-8-phosphatase, EC 3.1.3.45
   H2O + 3-Deoxy-D-manno-octulosonate 8-phosphate => 3-Deoxy-D-manno-2-octulosonate + Phosphate  (cytosol)
   Genes: WP_027994590.1

3. 3-deoxy-manno-octulosonate cytidylyltransferase, EC 2.7.7.38
   CTP + 3-Deoxy-D-manno-2-octulosonate => CMP-3-deoxy-D-manno-octulosonate + Diphosphate  (cytosol)
   Genes: WP_051603056.1

4. 3-deoxy-D-manno-octulosonic acid transferase, EC 2.4.99.12
   CMP-3-deoxy-D-manno-octulosonate + 2,3,2'3'-Tetrakis(beta-hydroxymyristoyl)-D-glucosaminyl-1,6-beta-D-glucosamine 1,4'-bisphosphate => CMP + H+ + KDO-lipid IV(A)  (cytosol)
   Genes: WP_027996318.1

5. 3-deoxy-D-manno-octulosonic acid transferase, EC 2.4.99.13
   CMP-3-deoxy-D-manno-octulosonate + KDO-lipid IV(A) => CMP + H+ + KDO(2)-lipid IV(A)  (cytosol)
   Genes: WP_027996318.1

6. Endotoxin Synthesis (lauroyl transferase), EC 2.3.1.241
   Dodecanoyl-ACP (n-C12:0ACP) + KDO(2)-lipid IV(A) => Acyl carrier protein + KDO(2)-lipid IV(A) with laurate  (cytosol)
   Genes: WP_027994370.1

7. UDP-N-acetylglucosamine acyltransferase, EC 2.3.1.129
   (R)-3-Hydroxytetradecanoyl-[acyl-carrier protein] + UDP-N-acetyl-D-glucosamine <=> Acyl carrier protein + UDP-3-O-(3-hydroxytetradecanoyl)-N-acetylglucosamine  (cytosol)
   Genes: WP_027996105.1 or (WP_027995239.1 and WP_027996105.1)

8. UDP-3-O-acetylglucosamine deacetylase, EC 3.5.1.108
   H2O + UDP-3-O-(3-hydroxytetradecanoyl)-N-acetylglucosamine => Acetate + UDP-3-O-(3-hydroxytetradecanoyl)-D-glucosamine  (cytosol)
   Genes: WP_027994288.1

9. UDP-3-O-(3-hydroxymyristoyl)glucosamine acyltransferase, EC 2.3.1.191
   (R)-3-Hydroxytetradecanoyl-[acyl-carrier protein] + UDP-3-O-(3-hydroxytetradecanoyl)-D-glucosamine => Acyl carrier protein + H+ + UDP-2,3-bis(3-hydroxytetradecanoyl)glucosamine  (cytosol)
   Genes: WP_027996103.1

10. Lipid A disaccaride synthase, EC 2.4.1.182
   2,3-Bis(3-hydroxytetradecanoyl)-beta-D-glucosaminyl 1-phosphate + UDP-2,3-bis(3-hydroxytetradecanoyl)glucosamine => H+ + Lipid A Disaccharide + UDP  (cytosol)
   Genes: WP_027996106.1

11. Tetraacyldisaccharide 4'kinase, EC 2.7.1.130
   ATP + Lipid A Disaccharide => ADP + H+ + 2,3,2'3'-Tetrakis(beta-hydroxymyristoyl)-D-glucosaminyl-1,6-beta-D-glucosamine 1,4'-bisphosphate  (cytosol)
   Genes: WP_084153775.1

12. UDP-sugar hydrolase, EC 3.6.1.54
   H2O + UDP-2,3-bis(3-hydroxytetradecanoyl)glucosamine => 2 H+ + 2,3-Bis(3-hydroxytetradecanoyl)-beta-D-glucosaminyl 1-phosphate + UMP  (cytosol)
   Genes: WP_027996571.1

13. Endotoxin Synthesis (myristoyl transferase), EC 2.3.1.243
   KDO(2)-lipid IV(A) with laurate + Myristoyl-ACP (n-C14:0ACP) => Acyl carrier protein + KDO(2)-lipid (A)  (cytosol)

14. Lipid A transport via ABC system (periplasm)
   ATP [cytosol] + H2O [cytosol] + KDO(2)-lipid (A) [cytosol] => ADP [cytosol] + H+ [cytosol] + Phosphate [cytosol] + KDO(2)-lipid (A) [periplasm]
   Genes: WP_027994435.1 or WP_027995020.1

15. Phosphoethanolamine transferase (c-C16:1)
   KDO(2)-lipid (A) + Phosphatidylethanolamine (dihexadec-9enoyl, n-C16:1) => 1,2-Diacyl-sn-glycerol (dihexadec-9-enoyl, n-C16:1) + Phosphoethanolamine KDO(2)-lipid (A)  (periplasm)
   Genes: WP_027994713.1 or WP_027995601.1

16. Phosphoethanolamine lipid A transport via vector (periplasm to extracellular)
   Phosphoethanolamine KDO(2)-lipid (A) [periplasm] => Phosphoethanolamine KDO(2)-lipid (A) [extracellular space]

17. Endotoxin Synthesis (palmitoleoyl ACP)
   Cis-hexadec-9-enoyl-[acyl-carrier protein] (n-C16:1) + KDO(2)-lipid IV(A) => Acyl carrier protein + KDO(2)-lipid IV(A) with palmitoleoyl  (cytosol)
   Genes: WP_027994369.1

18. Endotoxin Synthesis (myristoyl transferase)
   KDO(2)-lipid IV(A) with palmitoleoyl + Myristoyl-ACP (n-C14:0ACP) => Acyl carrier protein + Cold adapted KDO(2)-lipid (A)  (cytosol)

19. Lipid (cold) A transport via ABC system (periplasm)
   ATP [cytosol] + H2O [cytosol] + Cold adapted KDO(2)-lipid (A) [cytosol] => ADP [cytosol] + H+ [cytosol] + Phosphate [cytosol] + Cold adapted KDO(2)-lipid (A) [periplasm]
   Genes: WP_027995020.1

20. Cold lipid A transport via vector (periplasm to extracellular)
   Cold adapted KDO(2)-lipid (A) [periplasm] => Cold adapted KDO(2)-lipid (A) [extracellular space]